Menaquinone biosynthesis in Streptomyces caelestis

Class: Quinol/quinone metabolism. Proteins placed by automatic annotation (unreviewed entries).

Sub-pathway: menaquinol from 1,4-dihydroxy-2-naphthoate
Step 2 of 2: demethylmenaquinone methyltransferase (EC 2.1.1.163). Genes: menG (ADK41_02805, A0A0M8QW74), menG (HDA41_004760, A0A7W9LUL2)
  a 2-demethylmenaquinol + S-adenosyl-L-methionine = a menaquinol + S-adenosyl-L-homocysteine + H(+) [RHEA:42640]

Not placed at a step:
Member: futalosine hydrolase (EC 3.2.2.26). Genes: mqnB (ADK41_34100, A0A0M9X5P1), mqnB (HDA41_003603, A0A7W9H5B1)
  futalosine + H2O = dehypoxanthine futalosine + hypoxanthine [RHEA:25904]
Member: aminodeoxyfutalosine synthase (EC 2.5.1.120). Genes: mqnE (ADK41_02925, A0A0M8QW22), mqnE (HDA41_004686, A0A7W9LUU2)
  3-[(1-carboxyvinyl)-oxy]benzoate + S-adenosyl-L-methionine + H2O = 6-amino-6-deoxyfutalosine + hydrogencarbonate + L-methionine + H(+) [RHEA:33075]
Member: cyclic dehypoxanthinyl futalosine synthase (EC 1.21.98.1). Genes: mqnC (HDA41_004758, A0A7W9H7P4)
  dehypoxanthine futalosine + S-adenosyl-L-methionine = cyclic dehypoxanthinylfutalosinate + 5'-deoxyadenosine + L-methionine + H(+) [RHEA:33083]
Member: 5,8-dihydroxy-2-naphthoate synthase (EC 4.1.99.29). Genes: mqnD (ADK41_34105, A0A0M9X5W9), mqnD (HDA41_003604, A0A7W9LTI9)
  cyclic dehypoxanthinylfutalosinate = 1,4-dihydroxy-6-naphthoate + dihydroxyacetone [RHEA:33087]
Member: chorismate dehydratase (EC 4.2.1.151). Genes: mqnA (ADK41_02860, A0A0N0S6I2), mqnA (HDA41_004701, A0A7W9LUU8)
  chorismate = 3-[(1-carboxyvinyl)-oxy]benzoate + H2O [RHEA:40051]
Other members. Genes: HDA41_007402 (A0A7W9LX98)
